Menaquinone biosynthesis in Stygiolobus azoricus FC6

Genome GCF_009729035.1 (Crenarchaeota); 4 of 12 orthologous groups present.

- MenH, 2-succinyl-6-hydroxy-2,4-cyclohexadiene-1-carboxylate synthase (COG0596; EC 4.2.99.20): D1868_RS04965 (WP_156006137.1, 260 aa), D1868_RS07320 (WP_156006957.1, 268 aa), D1868_RS09425 (WP_156007640.1, 193 aa)
- MenE/FadK, O-succinylbenzoic acid-CoA ligase (COG0318; EC 6.2.1.26): D1868_RS02860 (WP_156005366.1, 455 aa)
- MenA, 1,4-dihydroxy-2-naphthoate polyprenyltransferase (COG1575; EC 2.5.1.74): D1868_RS07180 (WP_231112503.1, 287 aa)
- MqnD, 1,4-dihydroxy-6-naphtoate synthase (COG2107; EC 4.1.-.-): D1868_RS04880 (WP_156006102.1, 216 aa), D1868_RS09295 (WP_156007615.1, 288 aa)
Not found in this genome: MenF (COG1169), MenD (COG1165), MenC (COG1441), MenB (COG0447), FadM (COG0824), MqnA (COG1427), Add (COG1816), MtnN (COG0775)
